Organism: Brassica napus
Source: MapMan bin assignment (PLAZA 5.0)

Genes assigned to this bin (42):
A08p37520, C03p31030, C03p37790, C02p39330, C03p20340, A02p24820, A02p04020, A10p22170, C03p58370, C03p37810, A03p17220, C03p20330, A09p01970, A09p68460, C02p08860, C09p02070, C08p53080, C09p02060, C05p63620, A05p44000, C04p60000, C05p01570, A09p10350, A04p23570, C04p30450,
A03p26040, C05p01590, C05p01580, A03p17230, A03p31010, C02p08840, A06p34010, A05p00240, C03p58330, A03p31020, A10p01600, A04p00540, A10p01590, A10p01580, C09p59960, A10p01570, C04p00150

MapMan bin: Redox homeostasis > glutathione-based redox regulation > glutathione S-transferase activities > class phi glutathione S-transferase
Identifier: 10.3.3.4
Parent bin: Redox homeostasis > glutathione-based redox regulation > glutathione S-transferase activities
